FAD biosynthesis in Macrococcoides canis

Class: Cofactor biosynthesis. Proteins placed by automatic annotation (unreviewed entries).

Sub-pathway: FAD from FMN
Step 1 of 1: FAD synthase (EC 2.7.7.2); riboflavin kinase (EC 2.7.1.26). Genes: ribF (MCCS_10980, A0A1W7AAU4)
  FMN + ATP + H(+) = FAD + diphosphate [RHEA:17237]
  riboflavin + ATP = FMN + ADP + H(+) [RHEA:14357]
